RNA biosynthesis > DNA-dependent RNA polymerase (Pol) complexes > Pol I-V shared regulatory components > subunit 4
Solanum lycopersicum, MapMan bin assignment (PLAZA 5.0)

Identifier: 15.1.6.2
Parent bin: RNA biosynthesis > DNA-dependent RNA polymerase (Pol) complexes > Pol I-V shared regulatory components

Genes assigned to this bin (2):
- Solyc06g073870.4
- LOC101254374 (DNA-directed RNA polymerases IV and V subunit 4)
